Regulon: Carubv10014841m.g targets
Species: Capsella rubella
Database: PlantRegMap
Method: promoter motif matches that lie in conserved elements or pass the FunTFBS conservation filter

Targets with a functional binding site (FunTFBS) (46):
Carubv10016853m.g Carubv10018741m.g Carubv10018372m.g Carubv10015131m.g Carubv10014920m.g Carubv10021124m.g Carubv10001432m.g Carubv10005216m.g Carubv10006254m.g Carubv10002723m.g Carubv10008677m.g Carubv10011419m.g Carubv10019100m.g Carubv10009721m.g Carubv10002118m.g Carubv10010453m.g Carubv10003848m.g Carubv10012661m.g Carubv10005558m.g Carubv10025905m.g Carubv10021716m.g Carubv10027892m.g Carubv10022043m.g Carubv10000063m.g Carubv10014098m.g
Carubv10001363m.g Carubv10005582m.g Carubv10022155m.g Carubv10003744m.g Carubv10009142m.g Carubv10018490m.g Carubv10019451m.g Carubv10003413m.g Carubv10018924m.g Carubv10026803m.g Carubv10027898m.g Carubv10006338m.g Carubv10006492m.g Carubv10006520m.g Carubv10025558m.g Carubv10016076m.g Carubv10004626m.g Carubv10018711m.g Carubv10003225m.g Carubv10009335m.g Carubv10002640m.g

Targets with a motif in a conserved element (501):
Carubv10023522m.g, Carubv10005542m.g, Carubv10010083m.g, Carubv10015256m.g, Carubv10027950m.g, Carubv10013863m.g, Carubv10011102m.g, Carubv10001193m.g, Carubv10006756m.g, Carubv10020483m.g, Carubv10009479m.g, Carubv10003239m.g, Carubv10026001m.g, Carubv10020986m.g, Carubv10019167m.g, Carubv10006030m.g, Carubv10001098m.g, Carubv10011881m.g, Carubv10007016m.g, Carubv10007748m.g, Carubv10001981m.g, Carubv10024318m.g, Carubv10028303m.g, Carubv10003327m.g, Carubv10000732m.g,
Carubv10007679m.g, Carubv10002303m.g, Carubv10008101m.g, Carubv10007821m.g, Carubv10000457m.g, Carubv10015198m.g, Carubv10012143m.g, Carubv10011470m.g, Carubv10010135m.g, Carubv10016277m.g, Carubv10012165m.g, Carubv10004496m.g, Carubv10006955m.g, Carubv10011550m.g, Carubv10003693m.g, Carubv10011878m.g, Carubv10024845m.g, Carubv10004356m.g, Carubv10027535m.g, Carubv10014499m.g, Carubv10022889m.g, Carubv10028515m.g, Carubv10025334m.g, Carubv10016097m.g, Carubv10003305m.g,
Carubv10009395m.g, Carubv10013334m.g, Carubv10016533m.g, Carubv10021098m.g, Carubv10015016m.g, Carubv10018786m.g, Carubv10004141m.g, Carubv10012410m.g, Carubv10002612m.g, Carubv10000823m.g, Carubv10012985m.g, Carubv10011689m.g, Carubv10025800m.g, Carubv10006489m.g, Carubv10024601m.g, Carubv10012111m.g, Carubv10022764m.g, Carubv10027000m.g, Carubv10022313m.g, Carubv10008086m.g, Carubv10002602m.g, Carubv10015859m.g, Carubv10007173m.g, Carubv10003772m.g, Carubv10005383m.g,
Carubv10010304m.g, Carubv10012968m.g, Carubv10005193m.g, Carubv10028082m.g, Carubv10022187m.g, Carubv10021852m.g, Carubv10026505m.g, Carubv10019665m.g, Carubv10007004m.g, Carubv10013688m.g, Carubv10001233m.g, Carubv10016181m.g, Carubv10027227m.g, Carubv10007097m.g, Carubv10008088m.g, Carubv10025072m.g, Carubv10025014m.g, Carubv10011986m.g, Carubv10013808m.g, Carubv10004521m.g, Carubv10020645m.g, Carubv10004161m.g, Carubv10019056m.g, Carubv10003154m.g, Carubv10021423m.g,
Carubv10018933m.g, Carubv10016316m.g, Carubv10008994m.g, Carubv10018493m.g, Carubv10002919m.g, Carubv10005235m.g, Carubv10023299m.g, Carubv10014661m.g, Carubv10011663m.g, Carubv10010920m.g, Carubv10003917m.g, Carubv10008650m.g, Carubv10023589m.g, Carubv10009995m.g, Carubv10014412m.g, Carubv10013632m.g, Carubv10024803m.g, Carubv10024199m.g, Carubv10007630m.g, Carubv10008207m.g, Carubv10015457m.g, Carubv10012046m.g, Carubv10028516m.g, Carubv10018868m.g, Carubv10010563m.g,
Carubv10011251m.g, Carubv10025280m.g, Carubv10026402m.g, Carubv10001574m.g, Carubv10019169m.g, Carubv10025350m.g, Carubv10025181m.g, Carubv10004692m.g, Carubv10015869m.g, Carubv10011326m.g, Carubv10000066m.g, Carubv10025629m.g, Carubv10013157m.g, Carubv10007315m.g, Carubv10021950m.g, Carubv10018851m.g, Carubv10025091m.g, Carubv10028627m.g, Carubv10018919m.g, Carubv10020211m.g, Carubv10015346m.g, Carubv10007649m.g, Carubv10000219m.g, Carubv10006197m.g, Carubv10001769m.g,
Carubv10006876m.g, Carubv10006210m.g, Carubv10000180m.g, Carubv10002840m.g, Carubv10004174m.g, Carubv10010367m.g, Carubv10000374m.g, Carubv10026551m.g, Carubv10020954m.g, Carubv10025333m.g, Carubv10012038m.g, Carubv10005052m.g, Carubv10020596m.g, Carubv10018277m.g, Carubv10028256m.g, Carubv10025543m.g, Carubv10025136m.g, Carubv10020291m.g, Carubv10023151m.g, Carubv10015913m.g, Carubv10025935m.g, Carubv10000547m.g, Carubv10008502m.g, Carubv10015926m.g, Carubv10027456m.g,
Carubv10000850m.g, Carubv10006691m.g, Carubv10004234m.g, Carubv10022879m.g, Carubv10002747m.g, Carubv10028216m.g, Carubv10010984m.g, Carubv10028261m.g, Carubv10003651m.g, Carubv10022785m.g, Carubv10027065m.g, Carubv10007581m.g, Carubv10028146m.g, Carubv10004952m.g, Carubv10028567m.g, Carubv10008607m.g, Carubv10019297m.g, Carubv10007216m.g, Carubv10028026m.g, Carubv10002382m.g, Carubv10028423m.g, Carubv10008812m.g, Carubv10007292m.g, Carubv10019901m.g, Carubv10015925m.g,
Carubv10027880m.g, Carubv10003900m.g, Carubv10007282m.g, Carubv10025823m.g, Carubv10012057m.g, Carubv10028071m.g, Carubv10006951m.g, Carubv10027936m.g, Carubv10027968m.g, Carubv10013490m.g, Carubv10016269m.g, Carubv10001181m.g, Carubv10027135m.g, Carubv10005715m.g, Carubv10028616m.g, Carubv10007291m.g, Carubv10001559m.g, Carubv10022957m.g, Carubv10025897m.g, Carubv10021146m.g, Carubv10013715m.g, Carubv10018804m.g, Carubv10008382m.g, Carubv10025824m.g, Carubv10019584m.g,
Carubv10024775m.g, Carubv10013182m.g, Carubv10001705m.g, Carubv10022235m.g, Carubv10003443m.g, Carubv10010637m.g, Carubv10002659m.g, Carubv10002790m.g, Carubv10014698m.g, Carubv10000801m.g, Carubv10026984m.g, Carubv10027062m.g, Carubv10011364m.g, Carubv10006227m.g, Carubv10000775m.g, Carubv10003074m.g, Carubv10014151m.g, Carubv10012318m.g, Carubv10000706m.g, Carubv10018392m.g, Carubv10004869m.g, Carubv10000822m.g, Carubv10008124m.g, Carubv10016492m.g, Carubv10015514m.g,
Carubv10025993m.g, Carubv10006206m.g, Carubv10025372m.g, Carubv10019028m.g, Carubv10007645m.g, Carubv10022370m.g, Carubv10028150m.g, Carubv10012907m.g, Carubv10006648m.g, Carubv10010730m.g, Carubv10007619m.g, Carubv10011415m.g, Carubv10023474m.g, Carubv10014437m.g, Carubv10004410m.g, Carubv10001558m.g, Carubv10011438m.g, Carubv10004579m.g, Carubv10002095m.g, Carubv10018522m.g, Carubv10000390m.g, Carubv10011465m.g, Carubv10028634m.g, Carubv10000996m.g, Carubv10010983m.g,
Carubv10000077m.g, Carubv10010923m.g, Carubv10028672m.g, Carubv10013985m.g, Carubv10011309m.g, Carubv10002499m.g, Carubv10019911m.g, Carubv10010976m.g, Carubv10018636m.g, Carubv10025139m.g, Carubv10019225m.g, Carubv10011332m.g, Carubv10019160m.g, Carubv10026896m.g, Carubv10007229m.g, Carubv10028596m.g, Carubv10002427m.g, Carubv10021582m.g, Carubv10019352m.g, Carubv10014301m.g, Carubv10018465m.g, Carubv10018848m.g, Carubv10022018m.g, Carubv10003583m.g, Carubv10028570m.g,
Carubv10012648m.g, Carubv10012040m.g, Carubv10012891m.g, Carubv10022387m.g, Carubv10026101m.g, Carubv10028661m.g, Carubv10015626m.g, Carubv10000068m.g, Carubv10021739m.g, Carubv10005498m.g, Carubv10021503m.g, Carubv10003099m.g, Carubv10001155m.g, Carubv10004648m.g, Carubv10012516m.g, Carubv10009436m.g, Carubv10025942m.g, Carubv10002117m.g, Carubv10009992m.g, Carubv10026463m.g, Carubv10027359m.g, Carubv10019258m.g, Carubv10007410m.g, Carubv10019064m.g, Carubv10018990m.g,
Carubv10025576m.g, Carubv10000363m.g, Carubv10024230m.g, Carubv10012618m.g, Carubv10023224m.g, Carubv10005063m.g, Carubv10027069m.g, Carubv10019213m.g, Carubv10013720m.g, Carubv10007393m.g, Carubv10004743m.g, Carubv10016360m.g, Carubv10012592m.g, Carubv10026094m.g, Carubv10006775m.g, Carubv10000381m.g, Carubv10021349m.g, Carubv10018224m.g, Carubv10002643m.g, Carubv10005759m.g, Carubv10012606m.g, Carubv10009300m.g, Carubv10026794m.g, Carubv10018297m.g, Carubv10000784m.g,
Carubv10025324m.g, Carubv10004269m.g, Carubv10013385m.g, Carubv10021317m.g, Carubv10025169m.g, Carubv10008078m.g, Carubv10019254m.g, Carubv10027614m.g, Carubv10004237m.g, Carubv10025945m.g, Carubv10001530m.g, Carubv10006451m.g, Carubv10009126m.g, Carubv10021611m.g, Carubv10020996m.g, Carubv10012474m.g, Carubv10024746m.g, Carubv10027834m.g, Carubv10003101m.g, Carubv10006307m.g, Carubv10020052m.g, Carubv10003706m.g, Carubv10014751m.g, Carubv10005201m.g, Carubv10019664m.g,
Carubv10020749m.g, Carubv10026816m.g, Carubv10011090m.g, Carubv10027324m.g, Carubv10017062m.g, Carubv10018478m.g, Carubv10014239m.g, Carubv10017834m.g, Carubv10013851m.g, Carubv10015864m.g, Carubv10009526m.g, Carubv10007306m.g, Carubv10004034m.g, Carubv10021366m.g, Carubv10013132m.g, Carubv10022596m.g, Carubv10015182m.g, Carubv10013332m.g, Carubv10004389m.g, Carubv10028587m.g, Carubv10023515m.g, Carubv10000503m.g, Carubv10021347m.g, Carubv10004276m.g, Carubv10005146m.g,
Carubv10007365m.g, Carubv10007021m.g, Carubv10022206m.g, Carubv10005453m.g, Carubv10022536m.g, Carubv10017866m.g, Carubv10011576m.g, Carubv10028061m.g, Carubv10007851m.g, Carubv10016094m.g, Carubv10021350m.g, Carubv10017990m.g, Carubv10016351m.g, Carubv10007023m.g, Carubv10020876m.g, Carubv10016081m.g, Carubv10003355m.g, Carubv10023806m.g, Carubv10022353m.g, Carubv10007647m.g, Carubv10013663m.g, Carubv10001415m.g, Carubv10011260m.g, Carubv10027237m.g, Carubv10018610m.g,
Carubv10013378m.g, Carubv10026110m.g, Carubv10019946m.g, Carubv10025553m.g, Carubv10003383m.g, Carubv10027314m.g, Carubv10022902m.g, Carubv10019085m.g, Carubv10014506m.g, Carubv10004485m.g, Carubv10006608m.g, Carubv10024410m.g, Carubv10005841m.g, Carubv10018530m.g, Carubv10011072m.g, Carubv10012456m.g, Carubv10025986m.g, Carubv10006736m.g, Carubv10000539m.g, Carubv10005987m.g, Carubv10000284m.g, Carubv10020761m.g, Carubv10023521m.g, Carubv10013976m.g, Carubv10003589m.g,
Carubv10023099m.g, Carubv10004828m.g, Carubv10003039m.g, Carubv10008384m.g, Carubv10026897m.g, Carubv10023155m.g, Carubv10006656m.g, Carubv10007126m.g, Carubv10016584m.g, Carubv10020798m.g, Carubv10010380m.g, Carubv10001591m.g, Carubv10002877m.g, Carubv10007663m.g, Carubv10016565m.g, Carubv10016192m.g, Carubv10008897m.g, Carubv10002857m.g, Carubv10002869m.g, Carubv10022809m.g, Carubv10010564m.g, Carubv10025706m.g, Carubv10011867m.g, Carubv10025886m.g, Carubv10008841m.g,
Carubv10016715m.g, Carubv10025881m.g, Carubv10011141m.g, Carubv10019141m.g, Carubv10025377m.g, Carubv10018588m.g, Carubv10001521m.g, Carubv10007383m.g, Carubv10024604m.g, Carubv10009158m.g, Carubv10020758m.g, Carubv10015692m.g, Carubv10013492m.g, Carubv10009204m.g, Carubv10009366m.g, Carubv10000030m.g, Carubv10003620m.g, Carubv10024779m.g, Carubv10018166m.g, Carubv10006413m.g, Carubv10018659m.g, Carubv10011342m.g, Carubv10022791m.g, Carubv10019245m.g, Carubv10022868m.g,
Carubv10010922m.g
